AMP biosynthesis via salvage pathway in Pediculus humanus corporis

Class: Purine metabolism. Proteins placed by automatic annotation (unreviewed entries).

Sub-pathway: AMP from adenosine
Step 1 of 1: adenosine kinase (EC 2.7.1.20). Genes: 8239360 (E0VE01)
  adenosine + ATP = AMP + ADP + H(+) [RHEA:20824]
